# Pentose and glucuronate interconversions - Shewanella decolorationis
KEGG pathway sdeo00040
Organism: Shewanella decolorationis (Prokaryotes > Bacteria > other Gammaproteobacteria > Shewanella)
Derived from the reference map by orthology, which does not show that the pathway is active here.
Class: Metabolism > Carbohydrate metabolism

Reactions
* UDP-glucose <=> UDP-glucuronate. UDP-glucose + H2O + 2 NAD+ <=> UDP-glucuronate + 2 NADH + 2 H+ (R00286, EC 1.1.1.22). Catalysed by UDPglucose 6-dehydrogenase: D0436_21565.
* D-Glucose 1-phosphate => UDP-glucose. UTP + D-Glucose 1-phosphate <=> Diphosphate + UDP-glucose (R00289, EC 2.7.7.9). Catalysed by UTP--glucose-1-phosphate uridylyltransferase: galU (D0436_14830).
* D-Ribulose 5-phosphate <=> D-Xylulose 5-phosphate (R01529, EC 5.1.3.1). Catalysed by ribulose-phosphate 3-epimerase: rpe (D0436_01625).
